IMP biosynthesis via de novo pathway in Thermus parvatiensis

Class: Purine metabolism. Proteins placed by automatic annotation (unreviewed entries).

Sub-pathway: IMP from 5-formamido-1-(5-phospho-D-ribosyl)imidazole-4-carboxamide
Step 1 of 1: IMP cyclohydrolase (EC 3.5.4.10); phosphoribosylaminoimidazolecarboxamide formyltransferase (EC 2.1.2.3). Genes: purH (RLTM_01045, H7GDU4), purH (AV541_06135, A0A0X8D806)
  IMP + H2O = 5-formamido-1-(5-phospho-D-ribosyl)imidazole-4-carboxamide [RHEA:18445]
  (6R)-10-formyltetrahydrofolate + 5-amino-1-(5-phospho-beta-D-ribosyl)imidazole-4-carboxamide = 5-formamido-1-(5-phospho-D-ribosyl)imidazole-4-carboxamide + (6S)-5,6,7,8-tetrahydrofolate [RHEA:22192]

Sub-pathway: N(1)-(5-phospho-D-ribosyl)glycinamide from 5-phospho-alpha-D-ribose 1-diphosphate
Step 1 of 2: amidophosphoribosyltransferase (EC 2.4.2.14). Genes: purF (RLTM_08539, H7GHG4)
  5-phospho-beta-D-ribosylamine + L-glutamate + diphosphate = 5-phospho-alpha-D-ribose 1-diphosphate + L-glutamine + H2O [RHEA:14905]
Step 2 of 2: phosphoribosylamine--glycine ligase (EC 6.3.4.13). Genes: purD (RLTM_05649, H7GFY4), purD (AV541_06670, A0A109QG55)
  5-phospho-beta-D-ribosylamine + glycine + ATP = N(1)-(5-phospho-beta-D-ribosyl)glycinamide + ADP + phosphate + H(+) [RHEA:17453]

Sub-pathway: N(2)-formyl-N(1)-(5-phospho-D-ribosyl)glycinamide from N(1)-(5-phospho-D-ribosyl)glycinamide (10-formyl THF route)
Step 1 of 1: phosphoribosylglycinamide formyltransferase 1 (EC 2.1.2.2). Genes: purN (RLTM_05644, H7GFY3)
  N(1)-(5-phospho-beta-D-ribosyl)glycinamide + (6R)-10-formyltetrahydrofolate = N(2)-formyl-N(1)-(5-phospho-beta-D-ribosyl)glycinamide + (6S)-5,6,7,8-tetrahydrofolate + H(+) [RHEA:15053]

Sub-pathway: 5-amino-1-(5-phospho-D-ribosyl)imidazole from N(2)-formyl-N(1)-(5-phospho-D-ribosyl)glycinamide
Step 1 of 2: phosphoribosylformylglycinamidine synthase (EC 6.3.5.3). Genes: purL (RLTM_08534, H7GHG3), purS (AV541_03165, A0A0X8D8H0)
  N(2)-formyl-N(1)-(5-phospho-beta-D-ribosyl)glycinamide + L-glutamine + ATP + H2O = 2-formamido-N(1)-(5-O-phospho-beta-D-ribosyl)acetamidine + L-glutamate + ADP + phosphate + H(+) [RHEA:17129]
Step 1 of 2: phosphoribosylformylglycinamidine synthase (EC 6.3.5.3); glutaminase (EC 3.5.1.2). Genes: purQ (RLTM_08524, H7GHG1), purQ (AV541_03160, A0A0X8D7K5)
  N(2)-formyl-N(1)-(5-phospho-beta-D-ribosyl)glycinamide + L-glutamine + ATP + H2O = 2-formamido-N(1)-(5-O-phospho-beta-D-ribosyl)acetamidine + L-glutamate + ADP + phosphate + H(+) [RHEA:17129]
  L-glutamine + H2O = L-glutamate + NH4(+) [RHEA:15889]
Step 2 of 2: phosphoribosylformylglycinamidine cyclo-ligase (EC 6.3.3.1). Genes: purM (RLTM_11458, H7GIW0)
  2-formamido-N(1)-(5-O-phospho-beta-D-ribosyl)acetamidine + ATP = 5-amino-1-(5-phospho-beta-D-ribosyl)imidazole + ADP + phosphate + H(+) [RHEA:23032]

Sub-pathway: 5-amino-1-(5-phospho-D-ribosyl)imidazole-4-carboxylate from 5-amino-1-(5-phospho-D-ribosyl)imidazole (N5-CAIR route)
Step 1 of 2: 5-(carboxyamino)imidazole ribonucleotide synthase (EC 6.3.4.18). Genes: purK (RLTM_04091, H7GFC6), purK (AV541_08130, A0A0X8D7T2)
  5-amino-1-(5-phospho-beta-D-ribosyl)imidazole + hydrogencarbonate + ATP = 5-carboxyamino-1-(5-phospho-D-ribosyl)imidazole + ADP + phosphate + 2 H(+) [RHEA:19317]
Step 2 of 2: 5-(carboxyamino)imidazole ribonucleotide mutase (EC 5.4.99.18). Genes: purE (RLTM_04096, H7GFC7)
  5-carboxyamino-1-(5-phospho-D-ribosyl)imidazole + H(+) = 5-amino-1-(5-phospho-D-ribosyl)imidazole-4-carboxylate [RHEA:13193]

Sub-pathway: 5-amino-1-(5-phospho-D-ribosyl)imidazole-4-carboxamide from 5-amino-1-(5-phospho-D-ribosyl)imidazole-4-carboxylate
Step 1 of 2: phosphoribosylaminoimidazolesuccinocarboxamide synthase (EC 6.3.2.6). Genes: purC (AV541_03170, A0A0X8D8V0)
  5-amino-1-(5-phospho-D-ribosyl)imidazole-4-carboxylate + L-aspartate + ATP = (2S)-2-[5-amino-1-(5-phospho-beta-D-ribosyl)imidazole-4-carboxamido]succinate + ADP + phosphate + 2 H(+) [RHEA:22628]
Step 1 of 2: phosphoribosylaminoimidazolesuccinocarboxamide synthase (EC 6.3.2.6); phosphoribosylformylglycinamidine synthase (EC 6.3.5.3). Genes: purC (RLTM_08519, H7GHG0)
  5-amino-1-(5-phospho-D-ribosyl)imidazole-4-carboxylate + L-aspartate + ATP = (2S)-2-[5-amino-1-(5-phospho-beta-D-ribosyl)imidazole-4-carboxamido]succinate + ADP + phosphate + 2 H(+) [RHEA:22628]
  N(2)-formyl-N(1)-(5-phospho-beta-D-ribosyl)glycinamide + L-glutamine + ATP + H2O = 2-formamido-N(1)-(5-O-phospho-beta-D-ribosyl)acetamidine + L-glutamate + ADP + phosphate + H(+) [RHEA:17129]
Step 2 of 2: adenylosuccinate lyase (EC 4.3.2.2). Genes: RLTM_08504 (H7GHF7)
  (2S)-2-[5-amino-1-(5-phospho-beta-D-ribosyl)imidazole-4-carboxamido]succinate = 5-amino-1-(5-phospho-beta-D-ribosyl)imidazole-4-carboxamide + fumarate [RHEA:23920]
  N(6)-(1,2-dicarboxyethyl)-AMP = fumarate + AMP [RHEA:16853]

Sub-pathway: formate from 10-formyl-5,6,7,8-tetrahydrofolate
Step 1 of 1: formyltetrahydrofolate deformylase (EC 3.5.1.10). Genes: purU (RLTM_07518, H7GGZ1), purU (AV541_04120, A0A0X8D927)
  (6R)-10-formyltetrahydrofolate + H2O = (6S)-5,6,7,8-tetrahydrofolate + formate + H(+) [RHEA:19833]

Not placed at a step:
Other members. Genes: purM (AV541_00820, A0A0X8D7U1)
